L-lysine biosynthesis via DAP pathway in Sphingobacterium gobiense

Class: Amino-acid biosynthesis. Proteins placed by automatic annotation (unreviewed entries).

Sub-pathway: (S)-tetrahydrodipicolinate from L-aspartate
Step 1 of 4: aspartate kinase (EC 2.7.2.4). Genes: C5749_00700 (A0A2S9JRC2), C5749_02560 (A0A2S9JS94)
  L-aspartate + ATP = 4-phospho-L-aspartate + ADP [RHEA:23776]
Step 1 of 4: aspartate kinase (EC 2.7.2.4); homoserine dehydrogenase (EC 1.1.1.3). Genes: C5749_13605 (A0A2S9JMU4)
  L-aspartate + ATP = 4-phospho-L-aspartate + ADP [RHEA:23776]
  L-homoserine + NADP(+) = L-aspartate 4-semialdehyde + NADPH + H(+) [RHEA:15761]
  L-homoserine + NAD(+) = L-aspartate 4-semialdehyde + NADH + H(+) [RHEA:15757]
Step 2 of 4: aspartate-semialdehyde dehydrogenase (EC 1.2.1.11). Genes: asd (C5749_10555, A0A2S9JLA9)
  L-aspartate 4-semialdehyde + phosphate + NADP(+) = 4-phospho-L-aspartate + NADPH + H(+) [RHEA:24284]
Step 3 of 4: 4-hydroxy-tetrahydrodipicolinate synthase (EC 4.3.3.7). Genes: dapA (C5749_03190, A0A2S9JSM6)
  L-aspartate 4-semialdehyde + pyruvate = (2S,4S)-4-hydroxy-2,3,4,5-tetrahydrodipicolinate + H2O + H(+) [RHEA:34171]
Step 4 of 4: 4-hydroxy-tetrahydrodipicolinate reductase (EC 1.17.1.8). Genes: dapB (C5749_17470, A0A2S9JGK0)
  (S)-2,3,4,5-tetrahydrodipicolinate + NAD(+) + H2O = (2S,4S)-4-hydroxy-2,3,4,5-tetrahydrodipicolinate + NADH + H(+) [RHEA:35323]
  (S)-2,3,4,5-tetrahydrodipicolinate + NADP(+) + H2O = (2S,4S)-4-hydroxy-2,3,4,5-tetrahydrodipicolinate + NADPH + H(+) [RHEA:35331]

Sub-pathway: DL-2,6-diaminopimelate from LL-2,6-diaminopimelate
Step 1 of 1: diaminopimelate epimerase (EC 5.1.1.7). Genes: dapF (C5749_10480, A0A2S9JLQ8)
  (2S,6S)-2,6-diaminopimelate = meso-2,6-diaminopimelate [RHEA:15393]

Sub-pathway: L-lysine from DL-2,6-diaminopimelate
Step 1 of 1: diaminopimelate decarboxylase (EC 4.1.1.20). Genes: lysA (C5749_00705, A0A2S9JRC3)
  meso-2,6-diaminopimelate + H(+) = L-lysine + CO2 [RHEA:15101]
